Na+-translocating Fd:NADH oxidoreductase in Petrimonas mucosa ING2-E5A

Genome GCF_900095795.1 (Bacteroidota); 6 of 6 orthologous groups present.

- RnfA, Na+-translocating ferredoxin:NAD+ oxidoreductase RNF, RnfA subunit (COG4657; EC 7.2.1.2): ING2E5A_RS05105 (WP_071136479.1, 194 aa)
  2 reduced [2Fe-2S]-[ferredoxin] + Na(+)(in) + NAD(+) + H(+) = 2 oxidized [2Fe-2S]-[ferredoxin] + Na(+)(out) + NADH
- RnfB, Na+-translocating ferredoxin:NAD+ oxidoreductase RNF, RnfB subunit (COG2878; EC 7.2.1.2): ING2E5A_RS04080 (WP_071136311.1, 610 aa), ING2E5A_RS05130 (WP_071136484.1, 288 aa)
  2 reduced [2Fe-2S]-[ferredoxin] + Na(+)(in) + NAD(+) + H(+) = 2 oxidized [2Fe-2S]-[ferredoxin] + Na(+)(out) + NADH
- RnfC, Na+-translocating ferredoxin:NAD+ oxidoreductase  RNF, RnfC subunit (COG4656; EC 7.2.1.2): ING2E5A_RS05125 (WP_071136483.1, 443 aa)
  2 reduced [2Fe-2S]-[ferredoxin] + Na(+)(in) + NAD(+) + H(+) = 2 oxidized [2Fe-2S]-[ferredoxin] + Na(+)(out) + NADH
- RnfD, Na+-translocating ferredoxin:NAD+ oxidoreductase  RNF, RnfD subunit (COG4658; EC 7.2.1.2): ING2E5A_RS05120 (WP_071136482.1, 321 aa)
  2 reduced [2Fe-2S]-[ferredoxin] + Na(+)(in) + NAD(+) + H(+) = 2 oxidized [2Fe-2S]-[ferredoxin] + Na(+)(out) + NADH
- RnfE, Na+-translocating ferredoxin:NAD+ oxidoreductase  RNF, RnfE subunit (COG4660; EC 7.2.1.2): ING2E5A_RS05110 (WP_071136480.1, 195 aa)
  2 reduced [2Fe-2S]-[ferredoxin] + Na(+)(in) + NAD(+) + H(+) = 2 oxidized [2Fe-2S]-[ferredoxin] + Na(+)(out) + NADH
- RnfG, Na+-translocating ferredoxin:NAD+ oxidoreductase RNF, RnfG subunit (COG4659; EC 7.2.1.2): ING2E5A_RS05115 (WP_071136481.1, 218 aa)
  2 reduced [2Fe-2S]-[ferredoxin] + Na(+)(in) + NAD(+) + H(+) = 2 oxidized [2Fe-2S]-[ferredoxin] + Na(+)(out) + NADH
